Organism: Ananas comosus
Source: MapMan bin assignment (PLAZA 5.0)

Genes assigned to this bin (1):
- Aco020754

MapMan bin: Polyamine metabolism > polyamine degradation > FAD-dependent polyamine oxidase activities > cytosolic polyamine oxidase (PAO1)
Identifier: 8.5.2.1
Parent bin: Polyamine metabolism > polyamine degradation > FAD-dependent polyamine oxidase activities
